Organism: Onychorhynchus coronatus. Proteins placed by automatic annotation (unreviewed entries).

Sub-pathway: S-adenosylmethioninamine from S-adenosyl-L-methionine
Step 1 of 1: adenosylmethionine decarboxylase (EC 4.1.1.50). Genes: Amd1 (ONYCOR_R06687, A0A7K5ZNV4)
  S-adenosyl-L-methionine + H(+) = S-adenosyl 3-(methylsulfanyl)propylamine + CO2 [RHEA:15981]

Pathway: S-adenosylmethioninamine biosynthesis (amine and polyamine biosynthesis) in Onychorhynchus coronatus.
